Organism: Legionella beliardensis. Proteins placed by automatic annotation (unreviewed entries).

Sub-pathway: protoheme from protoporphyrin-IX
Step 1 of 1: protoporphyrin ferrochelatase (EC 4.98.1.1); coproporphyrin ferrochelatase (EC 4.99.1.9). Genes: hemH (NCTC13315_00651, A0A378HYY5)
  heme b + 2 H(+) = protoporphyrin IX + Fe(2+) [RHEA:22584]
  Fe-coproporphyrin III + 2 H(+) = coproporphyrin III + Fe(2+) [RHEA:49572]

Not placed at a step:
Other members. Genes: hemY (NCTC13315_02442, A0A378I5A7)

Pathway: protoheme biosynthesis (porphyrin-containing compound metabolism) in Legionella beliardensis.
